# Amino sugar and nucleotide sugar metabolism - Podarcis muralis (common wall lizard)
KEGG pathway pmua00520
Organism: Podarcis muralis (common wall lizard) (Eukaryotes > Animals > Reptiles > Squamata)
The steps and any description are KEGG's general ones. This genome's genes are matched to them by orthology.
Class: Metabolism > Glycan biosynthesis and metabolism

UDP-GlcNAc biosynthesis, eukaryotes, Fru-6P => UDP-GlcNAc (module M00892, complete in this genome):
Step 1: D-Fructose 6-phosphate => D-Glucosamine 6-phosphate. L-Glutamine + D-Fructose 6-phosphate <=> L-Glutamate + D-Glucosamine 6-phosphate (R00768, EC 2.6.1.16). Catalysed by glutamine---fructose-6-phosphate transaminase (isomerizing): GFPT2 (114591318), GFPT1 (114602667).
Step 2: D-Glucosamine 6-phosphate => N-Acetyl-D-glucosamine 6-phosphate. Acetyl-CoA + D-Glucosamine 6-phosphate <=> CoA + N-Acetyl-D-glucosamine 6-phosphate (R02058, EC 2.3.1.4). Catalysed by glucosamine-phosphate N-acetyltransferase: GNPNAT1 (114594042).
Step 3: N-Acetyl-D-glucosamine 6-phosphate <=> N-Acetyl-alpha-D-glucosamine 1-phosphate (R08193, EC 5.4.2.3). Catalysed by phosphoacetylglucosamine mutase: PGM3 (114593908).
Step 4: N-Acetyl-alpha-D-glucosamine 1-phosphate => UDP-N-acetyl-alpha-D-glucosamine. UTP + N-Acetyl-alpha-D-glucosamine 1-phosphate <=> Diphosphate + UDP-N-acetyl-alpha-D-glucosamine (R00416, EC 2.7.7.23). Catalysed by UDP-N-acetylglucosamine/UDP-N-acetylgalactosamine diphosphorylase: UAP1L1 (114589163), UAP1 (114598523).

UDP-Glc biosynthesis, Glc => UDP-Glc (module M00549, complete in this genome):
Step 1: alpha-D-Glucose => alpha-D-Glucose 6-phosphate. ATP + alpha-D-Glucose <=> ADP + alpha-D-Glucose 6-phosphate (R01786, EC 2.7.1.1, 2.7.1.2). Catalysed by hexokinase: HK3 (114591431), 114597200, HK1 (114597201), HK2 (114602649); glucokinase: GCK (114585937).
Step 2: alpha-D-Glucose 6-phosphate <=> D-Glucose 1-phosphate. D-Glucose 1-phosphate <=> alpha-D-Glucose 6-phosphate (R00959, EC 5.4.2.2). Catalysed by phosphoglucomutase: PGM1 (114598897); phosphoglucomutase / phosphopentomutase: PGM2 (114604113).
Step 3: D-Glucose 1-phosphate <=> UDP-glucose. UTP + D-Glucose 1-phosphate <=> Diphosphate + UDP-glucose (R00289, EC 2.7.7.9). Catalysed by UTP--glucose-1-phosphate uridylyltransferase: UGP2 (114593502).

GDP-Man biosynthesis, Man => GDP-Man (module M01015, complete in this genome):
Step 1: D-Mannose => D-Mannose 6-phosphate. ATP + D-Mannose <=> ADP + D-Mannose 6-phosphate (R01326, EC 2.7.1.1). Catalysed by hexokinase: HK3, 114597200, HK1, HK2.
Step 2: D-Mannose 6-phosphate <=> D-Mannose 1-phosphate (R01818, EC 5.4.2.8). Catalysed by phosphomannomutase: PMM2 (114584575), PMM1 (114605211).
Step 3: D-Mannose 1-phosphate <=> GDP-mannose. GTP + D-Mannose 1-phosphate <=> Diphosphate + GDP-mannose (R00885, EC 2.7.7.13). Catalysed by mannose-1-phosphate guanylyltransferase: GMPPB (114591493), GMPPA (114602626).

UDP-Gal biosynthesis, Gal => UDP-Gal (module M00554, complete in this genome):
Step 1: alpha-D-Galactose => alpha-D-Galactose 1-phosphate. ATP + alpha-D-Galactose <=> ADP + alpha-D-Galactose 1-phosphate (R01092, EC 2.7.1.6). Catalysed by galactokinase: GALK1 (114590624).
Step 2: alpha-D-Galactose 1-phosphate <=> UDP-alpha-D-galactose. UDP-glucose + alpha-D-Galactose 1-phosphate <=> D-Glucose 1-phosphate + UDP-alpha-D-galactose (R00955, EC 2.7.7.12). Catalysed by UDPglucose--hexose-1-phosphate uridylyltransferase: GALT (114606342).

GDP-L-Fuc biosynthesis, L-Fuc => GDP-L-Fuc (module M01001, complete in this genome):
Step 1: L-Fucose => L-Fucose 1-phosphate. ATP + L-Fucose <=> ADP + L-Fucose 1-phosphate (R03161, EC 2.7.1.52). Catalysed by fucokinase: FCSK (114601860).
Step 2: L-Fucose 1-phosphate <=> GDP-L-fucose. GTP + L-Fucose 1-phosphate <=> Diphosphate + GDP-L-fucose (R01951, EC 2.7.7.30). Catalysed by fucose-1-phosphate guanylyltransferase: TNNI3K (114598440).

UDP-Xyl/L-Ara biosynthesis, UDP-Glc => UDP-Xyl => UDP-L-Ala (module M00997, partly present):
Step 1: UDP-glucose => UDP-glucuronate. UDP-glucose + H2O + 2 NAD+ <=> UDP-glucuronate + 2 NADH + 2 H+ (R00286, EC 1.1.1.22). Catalysed by UDPglucose 6-dehydrogenase: UGDH (114604768).
Step 2: UDP-glucuronate => UDP-D-xylose. UDP-glucuronate <=> UDP-D-xylose + CO2 (R01384, EC 4.1.1.35). Catalysed by UDP-glucuronate decarboxylase: UXS1 (114596420).
Step 3: UDP-D-xylose <=> UDP-L-arabinose. Reaction R01473. No gene is listed for this step.

Further reactions:
* N-Acetyl-alpha-D-galactosamine 1-phosphate <=> UDP-N-acetyl-D-galactosamine. UTP + N-Acetyl-alpha-D-galactosamine 1-phosphate <=> Diphosphate + UDP-N-acetyl-D-galactosamine (R10183, EC 2.7.7.83). Catalysed by UDP-N-acetylglucosamine/UDP-N-acetylgalactosamine diphosphorylase: UAP1L1, UAP1.
* N-Acetyl-D-glucosamine => N-Acetyl-D-glucosamine 6-phosphate. ATP + N-Acetyl-D-glucosamine <=> ADP + N-Acetyl-D-glucosamine 6-phosphate (R01201, EC 2.7.1.59). Catalysed by N-acetylglucosamine kinase: NAGK (114604417).
* D-Fructose 6-phosphate <=> D-Mannose 6-phosphate. D-Mannose 6-phosphate <=> D-Fructose 6-phosphate (R00772, EC 5.3.1.8). Catalysed by mannose-6-phosphate isomerase: MPI (114603998).
* UDP-glucose <=> UDP-alpha-D-galactose (R00291, EC 5.1.3.2). Catalysed by UDP-glucose 4-epimerase: GALE (114601591).
* D-Glucosamine 6-phosphate => D-Fructose 6-phosphate. D-Glucosamine 6-phosphate + H2O <=> D-Fructose 6-phosphate + Ammonia (R00765, EC 3.5.99.6). Catalysed by glucosamine-6-phosphate deaminase: GNPDA1 (114591231), GNPDA2 (114604053).
* Chitin => N-Acetyl-D-glucosamine. Chitin + H2O <=> N-Acetyl-D-glucosamine + Chitin (R01206, EC 3.2.1.14). Catalysed by chitinase: 114598358, 114598359, 114598360, 114598463, 114598464, 114599268, 114599269, 114599271, 114599273, 114599274.
* N-Acetyl-D-glucosamine <=> N-Acetyl-D-mannosamine (R01207, EC 5.1.3.8). Catalysed by N-acylglucosamine 2-epimerase: RENBP (114587586).
* N-Acetyl-D-mannosamine => N-Acetyl-D-mannosamine 6-phosphate. ATP + N-Acetyl-D-mannosamine <=> ADP + N-Acetyl-D-mannosamine 6-phosphate (R02705, EC 2.7.1.60). Catalysed by bifunctional UDP-N-acetylglucosamine 2-epimerase / N-acetylmannosamine kinase: GNE (114587739).
* N-Acetyl-D-glucosamine 6-phosphate => D-Glucosamine 6-phosphate. N-Acetyl-D-glucosamine 6-phosphate + H2O <=> D-Glucosamine 6-phosphate + Acetate (R02059, EC 3.5.1.25). Catalysed by N-acetylglucosamine-6-phosphate deacetylase: AMDHD2 (114583923).
* D-Glucosamine => D-Glucosamine 6-phosphate. ATP + D-Glucosamine <=> ADP + D-Glucosamine 6-phosphate (R01961, EC 2.7.1.1). Catalysed by hexokinase: HK3, 114597200, HK1, HK2.
* Chitin => Chitobiose. Chitin + H2O <=> Chitobiose + Chitin (R02334, EC 3.2.1.14). Catalysed by chitinase: 114598358, 114598359, 114598360, 114598463, 114598464, 114599268, 114599269, 114599271, 114599273, 114599274.
* Chitobiose => N-Acetyl-D-glucosamine. Chitobiose + H2O <=> 2 N-Acetyl-D-glucosamine (R00022, EC 3.2.1.52). Catalysed by hexosaminidase: HEXA (114584467), HEXB (114606774).
* alpha-D-Glucose 6-phosphate <=> beta-D-Fructose 6-phosphate (R02740, EC 5.3.1.9). Catalysed by glucose-6-phosphate isomerase: GPI (114601827).
* alpha-D-Glucose 6-phosphate <=> D-Fructose 6-phosphate (R13199, EC 5.3.1.9). Catalysed by glucose-6-phosphate isomerase: GPI.
* D-Fructose => D-Fructose 6-phosphate. ATP + D-Fructose <=> ADP + D-Fructose 6-phosphate (R00760, EC 2.7.1.1). Catalysed by hexokinase: HK3, 114597200, HK1, HK2.
* N-Acetyl-D-galactosamine => N-Acetyl-alpha-D-galactosamine 1-phosphate. N-Acetyl-D-galactosamine + ATP <=> N-Acetyl-alpha-D-galactosamine 1-phosphate + ADP (R08967, EC 2.7.1.157). Catalysed by N-acetylgalactosamine kinase: GALK2 (114584994).

Modules complete in this genome:
* UDP-Glc biosynthesis, Glc => UDP-Glc (M00549)
* UDP-Gal biosynthesis, Gal => UDP-Gal (M00554)
* UDP-GlcNAc biosynthesis, eukaryotes, Fru-6P => UDP-GlcNAc (M00892)
* UDP-GlcNAc biosynthesis, GlcNAc => UDP-GlcNAc (M01003)
* GDP-Man biosynthesis, Man => GDP-Man (M01015)
* GDP-L-Fuc biosynthesis, L-Fuc => GDP-L-Fuc (M01001)
* GDP-Man biosynthesis, Fru-6P => GDP-Man (M01000)
